MapMan bin: Amino acid metabolism > pyruvate group amino acid biosynthesis
Species: Physcomitrium patens
Database: MapMan bin assignment (MapMan store resource 542)
Identifier: 4.3
Parent bin: Amino acid metabolism
Child terms with annotated genes: Amino acid metabolism > pyruvate group amino acid biosynthesis > alanine (2); Amino acid metabolism > pyruvate group amino acid biosynthesis > pyruvate-derived amino acids (18)

Amino acid metabolism > pyruvate group amino acid biosynthesis > alanine (2):
- pp3c10_10600v3.1
- pp3c2_3470v3.1

Amino acid metabolism > pyruvate group amino acid biosynthesis > pyruvate-derived amino acids (18):
pp3c10_12890v3.1, pp3c10_21800v3.1, pp3c11_18700v3.1, pp3c14_19120v3.1, pp3c14_21300v3.1, pp3c17_21600v3.1, pp3c19_22360v3.1, pp3c1_29090v3.1, pp3c1_40350v3.1, pp3c20_22440v3.1, pp3c21_20900v3.1, pp3c21_6120v3.1, pp3c22_2520v3.1, pp3c22_9260v3.1, pp3c3_15010v3.1, pp3c3_21830v3.1, pp3c4_11270v3.1, pp3c4_4420v3.1
